Organism: Charadrius vociferus. Proteins placed by automatic annotation (unreviewed entries).

Member: phosphatidate phosphatase (EC 3.1.3.4); diacylglycerol diphosphate phosphatase (EC 3.6.1.75). Genes: N301_07095 (A0A0A0AC54)
  a 1,2-diacyl-sn-glycero-3-phosphate + H2O = a 1,2-diacyl-sn-glycerol + phosphate [RHEA:27429]
  a 1,2-diacyl-sn-glycerol 3-diphosphate + H2O = a 1,2-diacyl-sn-glycero-3-phosphate + phosphate + H(+) [RHEA:27449]
  1-(9Z-octadecenoyl)-sn-glycero-3-phosphate + H2O = 1-(9Z-octadecenoyl)-sn-glycerol + phosphate [RHEA:39835]
  1,2-dioctanoyl-sn-glycero-3-phosphate + H2O = 1,2-dioctanoyl-sn-glycerol + phosphate [RHEA:42860]
  1,2-dioctanoyl-sn-glycero-3-diphosphate + H2O = 1,2-dioctanoyl-sn-glycero-3-phosphate + phosphate + H(+) [RHEA:42856]
Member: phosphatidate phosphatase (EC 3.1.3.4); diacylglycerol diphosphate phosphatase (EC 3.6.1.75); 2-lysophosphatidate phosphatase (EC 3.1.3.106). Genes: N301_14541 (A0A099ZZY3)
  a 1,2-diacyl-sn-glycero-3-phosphate + H2O = a 1,2-diacyl-sn-glycerol + phosphate [RHEA:27429]
  (9Z)-octadecenoyl-sn-glycero-3-phosphate + H2O = (9Z-octadecenoyl)-glycerol + phosphate [RHEA:50884]
  an N-acylsphing-4-enine 1-phosphate + H2O = an N-acylsphing-4-enine + phosphate [RHEA:33743]
  1,2-dihexadecanoyl-sn-glycero-3-phosphate + H2O = 1,2-dihexadecanoyl-sn-glycerol + phosphate [RHEA:43236]
  N-(9Z-octadecenoyl)-ethanolamine phosphate + H2O = N-(9Z-octadecenoyl) ethanolamine + phosphate [RHEA:62160]
  a monoacyl-sn-glycero-3-phosphate + H2O = a monoacylglycerol + phosphate [RHEA:46736]
  sphing-4-enine 1-phosphate + H2O = sphing-4-enine + phosphate [RHEA:27518]
  N-(octanoyl)-sphing-4-enine-1-phosphate + H2O = N-octanoylsphing-4-enine + phosphate [RHEA:62040]
  1,2-di-(9Z-octadecenoyl)-sn-glycero-3-phosphate + H2O = 1,2-di-(9Z-octadecenoyl)-sn-glycerol + phosphate [RHEA:43244]
  a 1,2-diacyl-sn-glycerol 3-diphosphate + H2O = a 1,2-diacyl-sn-glycero-3-phosphate + phosphate + H(+) [RHEA:27449]
  1-(9Z-octadecenoyl)-sn-glycero-3-phosphate + H2O = 1-(9Z-octadecenoyl)-sn-glycerol + phosphate [RHEA:39835]
  1-hexadecanoyl-2-(9Z-octadecenoyl)-sn-glycero-3-phosphate + H2O = 1-hexadecanoyl-2-(9Z-octadecenoyl)-sn-glycerol + phosphate [RHEA:41255]
  a 1-acyl-sn-glycero-3-phosphate + H2O = a 1-acyl-sn-glycerol + phosphate [RHEA:33155]
Other members. Genes: N301_07110 (A0A0A0A8T1)

Pathway: phospholipid metabolism (lipid metabolism) in Charadrius vociferus.
